RNA degradation - Pseudomonas kurunegalensis
KEGG pathway pkk03018
Organism: Pseudomonas kurunegalensis (Prokaryotes > Bacteria > other Gammaproteobacteria > Pseudomonas)
Genes are placed on KEGG's reference pathway by orthology. The organism may not use every step.
Class: Genetic Information Processing > Folding, sorting and degradation

## Genes
- QQ992_26720: RNA pyrophosphohydrolase [K08311; EC 3.6.1.-]
- rne (QQ992_07685): ribonuclease E [K08300; EC 3.1.26.12]
- rhlB (QQ992_23560): ATP-dependent RNA helicase RhlB [K03732; EC 5.6.2.7]
- eno (QQ992_06145): phosphopyruvate hydratase [K01689; EC 4.2.1.11]
- pnp (QQ992_24375): polyribonucleotide nucleotidyltransferase [K00962; EC 2.7.7.8]
- QQ992_24780: DEAD/DEAH box helicase [K11927; EC 5.6.2.7]
- QQ992_25840: DEAD/DEAH box helicase [K11927; EC 5.6.2.7]
- rnr (QQ992_25350): ribonuclease R [K12573; EC 3.1.13.1]
- recQ (QQ992_20765): DNA helicase RecQ [K03654; EC 5.6.2.4]
- rho (QQ992_27080): transcription termination factor Rho [K03628]
- dnaK (QQ992_24485): molecular chaperone DnaK [K04043]
- groL (QQ992_23215): chaperonin GroEL [K04077; EC 5.6.1.7]
- hfq (QQ992_25415): RNA chaperone Hfq [K03666]
- ppk1 (QQ992_27095): polyphosphate kinase 1 [K00937; EC 2.7.4.1]
- ppk2 (QQ992_01360): polyphosphate kinase 2 [K22468; EC 2.7.4.34]
- ppk2 (QQ992_03950): polyphosphate kinase 2 [K22468; EC 2.7.4.34]
- QQ992_24320: polynucleotide adenylyltransferase PcnB [K00970; EC 2.7.7.19]
